NAD/NADH phosphorylation and dephosphorylation

Organism: Cucumis melo
Source: MuskmelonCyc enzyme list, placed on PMN pathways by enzyme name (computationally predicted pathway/genome database)

Steps:
1. NAD+ + NADPH <=> NADH + NADP+ (EC 1.6.1.2, 1.6.1.1, 1.6.1.3; PYRNUTRANSHYDROGEN-RXN)
   no enzyme is linked to this step in the database
   follows step 3
2. NAD+ + ATP => H+ + NADP+ + ADP (EC 2.7.1, 2.7.1.23; NAD-KIN-RXN)
   enzyme: NAD kinase, encoded by MELO3C016117.2, MELO3C015180.2, MELO3C010654.2
   follows step 3
3. NADP+ + H2O => NAD+ + phosphate (EC 3.1.3.108; RXN-5822; location: periplasm (sensu Gram-negative Bacteria), cytosol)
   no enzyme is linked to this step in the database
   follows step 1
4. 4 H+ [out] + NAD+ [in] + a ubiquinol <=> 5 H+ [in] + NADH [in] + a ubiquinone (EC 7.1.1.2; NADH-DEHYDROG-A-RXN; location: inner membrane (sensu Gram-negative Bacteria))
   enzyme: NADH:ubiquinone oxidoreductase (H+-transporting), encoded by MELO3C020331.2, MELO3C023755.2, MELO3C031835.2, MELO3C031836.2, MELO3C016861.2, MELO3C016394.2, MELO3C017843.2, MELO3C006999.2, MELO3C017960.2, MELO3C007641.2, MELO3C020736.2, MELO3C026725.2, MELO3C025258.2, MELO3C033562.2, MELO3C005147.2, MELO3C005297.2, MELO3C005389.2, MELO3C012476.2, MELO3C012486.2, MELO3C027055.2, MELO3C000179.2, MELO3C000180.2, MELO3C000729.2, MELO3C000924.2, MELO3C011867.2, MELO3C011772.2, MELO3C022540.2, MELO3C012522.2, MELO3C019212.2, MELO3C029672.2, MELO3C017388.2, MELO3C026198.2, MELO3C019903.2, MELO3C021271.2, MELO3C010958.2, MELO3C022394.2, MELO3C010798.2, MELO3C030345.2, MELO3C035265.2, MELO3C004698.2, MELO3C025540.2, MELO3C009702.2, MELO3C002086.2, MELO3C023063.2, MELO3C031425.2, MELO3C031265.2, MELO3C006949.2
   enzyme: NADH:ubiquinone oxidoreductase, encoded by MELO3C007315.2, MELO3C008946.2, MELO3C012334.2, MELO3C018763.2, MELO3C013534.2, MELO3C025843.2, MELO3C002555.2
5. NADH + ATP => H+ + NADPH + ADP (EC 2.7.1, 2.7.1.86; NADH-KINASE-RXN)
   no enzyme is linked to this step in the database
   follows step 6
6. NADPH + H2O => NADH + phosphate (EC 3.1.3; RXN-7703)
   no enzyme is linked to this step in the database
   follows step 4

Genes (57): MELO3C016117.2, MELO3C015180.2, MELO3C010654.2, MELO3C020331.2, MELO3C023755.2, MELO3C031835.2, MELO3C031836.2, MELO3C016861.2, MELO3C016394.2, MELO3C017843.2, MELO3C006999.2, MELO3C017960.2, MELO3C007315.2, MELO3C007641.2, MELO3C020736.2, MELO3C026725.2, MELO3C008946.2, MELO3C025258.2, MELO3C033562.2, MELO3C005147.2, MELO3C005297.2, MELO3C005389.2, MELO3C012476.2, MELO3C012486.2, MELO3C027055.2, MELO3C012334.2, MELO3C000179.2, MELO3C000180.2, MELO3C000729.2, MELO3C000924.2, MELO3C011867.2, MELO3C011772.2, MELO3C018763.2, MELO3C022540.2, MELO3C012522.2, MELO3C019212.2, MELO3C029672.2, MELO3C013534.2, MELO3C017388.2, MELO3C025843.2, MELO3C026198.2, MELO3C019903.2, MELO3C021271.2, MELO3C010958.2, MELO3C022394.2, MELO3C010798.2, MELO3C030345.2, MELO3C035265.2, MELO3C004698.2, MELO3C025540.2, MELO3C009702.2, MELO3C002555.2, MELO3C002086.2, MELO3C023063.2, MELO3C031425.2, MELO3C031265.2, MELO3C006949.2

Identifier: PWY-5083
Pathway class: NAD Metabolism
Linked pathways: NAD+ -> NAD de novo biosynthesis I (from aspartate)
Evidence in the reference record: computational

Summary (from the reference record of this pathway):
General Background The pyridine nucleotides coenzymes NAD and NADP are omnipresent in all living organisms and are involved in a vast amount of reactions with an enormous variety of corresponding enzymes (>17% of all classified enzymes). The majority of these enzymes exhibit absolute stereospecificity, and use the coenzymes as acceptors for a hydride ion (H-) or an equivalent thereof originating from the reaction substrate. In most cases there is a specific interaction between the enzyme and the coenzyme, causing a change in the coenzyme stereochemistry. Based on this fact the pyridine nucleotide coenzymes are sometimes referred to as "cosubstrates" [PMID 3157549]. The dynamics and regulative aspects of both phosphorylation and desphosphorylation of NAD and NADH are not well understood. Whereas the importance of e.g. NAD(H) and NADP(H) is obvious through their close involvement in energy metabolism and reductive biosynthesis, their interconversion and the role of some of the participating enzymes requires further research. About This Pathway NAD kinases are found in all organisms indicating a crucial role for this enzyme. The enzymes have been discussed in the context of maintaining a physiological balance of reactive oxygen species (ROS) generated in mitochondria [PMID 15247403], where significant changes in the NADP+/NAD+ ratio arte observed upon oxidative stress [PMID 11337409]. On the other side a novel NADH kinase has been identified in Arabidopsis which is not associated with mitochondria and related metabolic processes. This NADH kinase has been discussed in connection with an increased metabolic flexibility of nicotinamide metabolism by uncoupling NADP+ synthesis from the redox status of the corresponding pool. However, further research is required to precisely describe its physiological role in the cell [PMID 15347288]. The interconversion of NAD+ to NAD(H) can be performed by two enzymes that are included in this pathway, the NAD(P) transhydrogenase (E.C. 1.6.1.1) where another pyridine nucleotide redox carrier is the acceptor of the hydride ion [PMID 10548498], and the NADH-ubiquinone oxidoreductase (E.C. 1.6.5.3), (also referred to as complex I), which couples oxidation of NAD(H) to the reduction of ubiquinone (and vice versa) [PMID 12837548]. The hydrolysis of NADP and NADPH in plants is carried out by corresponding phosphatases in dependence on the plant developmental stages and metabolic requirements. The NADP phosphatase activity correlates with the dormancy state of Avena sativa caryopses being involved in the maintenance of steady ratios of NADP and NADPH during seed imbibition, in spite of likewise increased NAD kinase activities [PMID 10944152]. While all of the processes and reactions mentioned so far are universal, the last two enzymes in this pathway have been described only in certain eukaryotic organisms. NADH kinase has been described only in green plants and several yeast species [PMID 15347288, 642063, 642066], and NADPH phosphatase was described only in Zea mays [PMID 16658848].
